One subsystem of Gemmobacter-aquarius (paromita98/RECONSTRUCTION-OF-GENOME-SCALE-METABOLIC-MODEL), a genome-scale metabolic model of Paragemmobacter aquarius: 26 reactions and 15 genes.

reaction | equation | compartment | EC | gene rule | PMID
2,5-dioxopentanoate:NADP+ 5-oxidoreductase | H2O + NADP + 2,5-Dioxopentanoate <=> 2 H+ + 2-Oxoglutarate + NADPH | cytosol | 1.2.1.3, 1.1.1.70 | NZ_CP028918_1_1433937_1432510 or NZ_CP028918_1_2025746_2024340 or NZ_CP028918_1_2453736_2452306 or NZ_CP028918_1_3376323_3377738 or NZ_CP028918_1_498098_499525 or NZ_CP028918_1_542245_540866 or NZ_CP028918_1_722600_724018 | -
Acetaldehyde:NAD+ oxidoreductase | H2O + NAD + Acetaldehyde => 2 H+ + NADH + Acetate | cytosol | 1.2.1.3, 1.1.1.70 | NZ_CP028918_1_1433937_1432510 or NZ_CP028918_1_2025746_2024340 or NZ_CP028918_1_2453757_2452324 or NZ_CP028918_1_3376323_3377738 or NZ_CP028918_1_498095_499534 or NZ_CP028918_1_542245_540866 or NZ_CP028918_1_722576_724012 | -
Acetate:CoA ligase (AMP-forming) | ATP + CoA + Acetate => PPi + H+ + AMP + Acetyl-CoA | cytosol | 6.2.1.1 | NZ_CP028918_1_2774132_2775970 or NZ_CP028918_1_3220655_3218724 | -
ATP:acetate adenylyltransferase | ATP + Acetate => PPi + Acetyl adenylate | cytosol | 6.2.1.1 | NZ_CP028918_1_2774132_2775970 or NZ_CP028918_1_3220655_3218724 | -
acetyl adenylate:CoA acetyltransferase | CoA + Acetyl adenylate => H+ + AMP + Acetyl-CoA | cytosol | 6.2.1.1 | NZ_CP028918_1_2774132_2775970 or NZ_CP028918_1_3220655_3218724 | -
3-aminopropanal:NAD+ oxidoreductase | 2 H+ + NADH + beta-Alanine <=> H2O + NAD + 3-Aminopropanal | cytosol | 1.2.1.19, 1.5.1.35 | NZ_CP028918_1_1433937_1432510 or NZ_CP028918_1_2025746_2024340 or NZ_CP028918_1_2453757_2452324 or NZ_CP028918_1_3376323_3377738 or NZ_CP028918_1_498095_499534 or NZ_CP028918_1_542245_540866 or NZ_CP028918_1_722576_724012 | -
D-Glyceraldehyde:NAD+ oxidoreductase | H2O + NAD + D-Glyceraldehyde => 2 H+ + NADH + Glycerate | cytosol | 1.2.1.3, 1.1.1.70 | NZ_CP028918_1_2025746_2024340 or NZ_CP028918_1_2453757_2452324 or NZ_CP028918_1_3376323_3377738 or NZ_CP028918_1_498095_499534 or NZ_CP028918_1_542245_540866 or NZ_CP028918_1_722600_724018 | -
4-Aminobutyraldehyde:NAD+ oxidoreductase | H2O + NADP + 4-Aminobutanal => 2 H+ + NADPH + GABA | cytosol | 1.2.1.3, 1.1.1.70 | NZ_CP028918_1_2025746_2024340 or NZ_CP028918_1_2453757_2452324 or NZ_CP028918_1_3376323_3377738 or NZ_CP028918_1_498095_499534 or NZ_CP028918_1_542245_540866 or NZ_CP028918_1_722600_724018 | -
4-aminobutanal:NAD+ 1-oxidoreductase | H2O + NAD + 4-Aminobutanal => 2 H+ + NADH + GABA | cytosol | 1.2.1.19, 1.5.1.35 | NZ_CP028918_1_1433937_1432510 or NZ_CP028918_1_2025746_2024340 or NZ_CP028918_1_2453757_2452324 or NZ_CP028918_1_3376323_3377738 or NZ_CP028918_1_498095_499534 or NZ_CP028918_1_542245_540866 or NZ_CP028918_1_722600_724018 | -
Indole-3-acetaldehyde:NAD+ oxidoreductase | H2O + NAD + Indoleacetaldehyde <=> 2 H+ + NADH + Indoleacetate | cytosol | 1.2.1.3, 1.1.1.70 | NZ_CP028918_1_2025746_2024340 or NZ_CP028918_1_2453757_2452324 or NZ_CP028918_1_3376323_3377738 or NZ_CP028918_1_498095_499534 or NZ_CP028918_1_542245_540866 or NZ_CP028918_1_722600_724018 | -
2-Propyn-1-al:NAD+ oxidoreductase | H2O + NAD + 2-Propyn-1-al <=> 2 H+ + NADH + Propynoate | cytosol | 1.2.1.3, 1.1.1.70 | NZ_CP028918_1_2025746_2024340 or NZ_CP028918_1_2453757_2452324 or NZ_CP028918_1_3376323_3377738 or NZ_CP028918_1_498095_499534 or NZ_CP028918_1_542245_540866 or NZ_CP028918_1_722600_724018 | -
D-Glucuronolactone:NAD+ oxidoreductase | 2 H2O + NAD + Glucurone => 3 H+ + NADH + D-Glucarate | cytosol | 1.2.1.3, 1.1.1.70 | NZ_CP028918_1_2025746_2024340 or NZ_CP028918_1_2453757_2452324 or NZ_CP028918_1_3376323_3377738 or NZ_CP028918_1_498095_499534 or NZ_CP028918_1_542245_540866 or NZ_CP028918_1_722600_724018 | -
4-Trimethylammoniobutanal:NAD+ 1-oxidoreductase | H2O + NAD + 4-Trimethylammoniobutanal <=> 2 H+ + NADH + gamma-butyrobetaine | cytosol | 1.2.1.47 | NZ_CP028918_1_1433931_1432528 or NZ_CP028918_1_2025746_2024340 or NZ_CP028918_1_2453730_2452324 or NZ_CP028918_1_3376323_3377738 or NZ_CP028918_1_498095_499534 or NZ_CP028918_1_542245_540866 or NZ_CP028918_1_722600_724018 | -
3,4-Dihydroxyphenylacetaldehyde:NAD+ oxidoreductase | H2O + NAD + Protocatechuatealdehyde <=> 2 H+ + NADH + Homoprotocatechuate | cytosol | 1.2.1.3, 1.1.1.70 | NZ_CP028918_1_1433937_1432510 or NZ_CP028918_1_2025746_2024340 or NZ_CP028918_1_2453757_2452324 or NZ_CP028918_1_3376323_3377738 or NZ_CP028918_1_498080_499537 or NZ_CP028918_1_542245_540866 or NZ_CP028918_1_722600_724018 | -
(S)-Methylmalonate semialdehyde:NAD+ oxidoreductase | H2O + NAD + 3-Oxo-2-methylpropanoate <=> 2 H+ + NADH + Methylmalonate | cytosol | 1.2.1.3, 1.1.1.70 | NZ_CP028918_1_2025746_2024340 or NZ_CP028918_1_2453757_2452324 or NZ_CP028918_1_3376323_3377738 or NZ_CP028918_1_498095_499534 or NZ_CP028918_1_542245_540866 or NZ_CP028918_1_722600_724018 | -
Imidazole acetaldehyde:NAD+ oxidoreductase | H2O + NAD + Imidazole acetaldehyde <=> 2 H+ + NADH + 4-Imidazoleacetate | cytosol | 1.2.1.3, 1.1.1.70 | NZ_CP028918_1_2025746_2024340 or NZ_CP028918_1_2453757_2452324 or NZ_CP028918_1_3376323_3377738 or NZ_CP028918_1_498095_499534 or NZ_CP028918_1_542245_540866 or NZ_CP028918_1_722600_724018 | -
3alpha,7alpha-Dihydroxy-5beta-cholestan-26-al:NAD+ oxidoreductase | H2O + NAD + 3alpha,7alpha-Dihydroxy-5beta-cholestan-26-al <=> 2 H+ + NADH + 3alpha,7alpha-Dihydroxy-5beta-cholestanate | cytosol | 1.2.1.3, 1.1.1.70 | NZ_CP028918_1_2025746_2024340 or NZ_CP028918_1_2453757_2452324 or NZ_CP028918_1_3376323_3377738 or NZ_CP028918_1_498095_499534 or NZ_CP028918_1_542245_540866 or NZ_CP028918_1_722600_724018 | -
3,4-Dihydroxymandelaldehyde:NAD+ oxidoreductase | H2O + NAD + 3,4-Dihydroxymandelaldehyde <=> 2 H+ + NADH + Dihydroxymandelic acid | cytosol | 1.2.1.3, 1.1.1.70 | NZ_CP028918_1_1433937_1432510 or NZ_CP028918_1_2025746_2024340 or NZ_CP028918_1_2453757_2452324 or NZ_CP028918_1_3376323_3377738 or NZ_CP028918_1_498095_499534 or NZ_CP028918_1_542245_540866 or NZ_CP028918_1_722576_724012 | -
3-Methoxy-4-hydroxyphenylglycolaldehyde:NAD+ oxidoreductase | H2O + NAD + 3-Methoxy-4-hydroxyphenylglycolaldehyde <=> 2 H+ + NADH + Vanillylmandelic acid | cytosol | 1.2.1.3, 1.1.1.70 | NZ_CP028918_1_1433937_1432510 or NZ_CP028918_1_2025746_2024340 or NZ_CP028918_1_2453757_2452324 or NZ_CP028918_1_3376323_3377738 or NZ_CP028918_1_498095_499534 or NZ_CP028918_1_542245_540866 or NZ_CP028918_1_722576_724012 | -
5-Hydroxyindoleacetaldehyde:NAD+ oxidoreductase | H2O + NAD + 5-Hydroxyindoleacetaldehyde <=> 2 H+ + NADH + 5-Hydroxyindoleacetate | cytosol | 1.2.1.3, 1.1.1.70 | NZ_CP028918_1_2025746_2024340 or NZ_CP028918_1_2453757_2452324 or NZ_CP028918_1_3376323_3377738 or NZ_CP028918_1_498095_499534 or NZ_CP028918_1_542245_540866 or NZ_CP028918_1_722600_724018 | -
N4-Acetylaminobutanal:NAD+ oxidoreductase | H2O + NAD + N4-Acetylaminobutanal <=> 2 H+ + NADH + 4-Acetamidobutanoate | cytosol | 1.2.1.3, 1.1.1.70 | NZ_CP028918_1_2025746_2024340 or NZ_CP028918_1_2453757_2452324 or NZ_CP028918_1_3376323_3377738 or NZ_CP028918_1_498095_499534 or NZ_CP028918_1_542245_540866 or NZ_CP028918_1_722600_724018 | -
Chloroacetaldehyde:NAD+ oxidoreductase | H2O + NAD + 2-Chloroethanal <=> 2 H+ + NADH + Chloroacetic acid | cytosol | 1.2.1.3, 1.1.1.70 | NZ_CP028918_1_2025746_2024340 or NZ_CP028918_1_2453757_2452324 or NZ_CP028918_1_3376323_3377738 or NZ_CP028918_1_498095_499534 or NZ_CP028918_1_542245_540866 or NZ_CP028918_1_722600_724018 | -
Aldehyde:NAD+ oxidoreductase | H2O + NAD + Perillaldehyde <=> 2 H+ + NADH + Perillic acid | cytosol | 1.2.1.3, 1.1.1.70 | NZ_CP028918_1_2025746_2024340 or NZ_CP028918_1_2453757_2452324 or NZ_CP028918_1_3376323_3377738 or NZ_CP028918_1_498095_499534 or NZ_CP028918_1_542245_540866 or NZ_CP028918_1_722600_724018 | -
1-octanal dehydrogenase (NAD+) | H2O + NAD + octanal <=> 2 H+ + NADH + octanoate | cytosol | 1.2.1.3, 1.1.1.70 | NZ_CP028918_1_2025746_2024340 or NZ_CP028918_1_2453757_2452324 or NZ_CP028918_1_3376323_3377738 or NZ_CP028918_1_498095_499534 or NZ_CP028918_1_542245_540866 or NZ_CP028918_1_722600_724018 | -
fatty aldehyde dehydrogenase | H2O + NAD + 1-Octanal <=> 2 H+ + NADH + octanoate | cytosol | 1.2.1.3, 1.1.1.70 | NZ_CP028918_1_2025746_2024340 or NZ_CP028918_1_2453757_2452324 or NZ_CP028918_1_3376323_3377738 or NZ_CP028918_1_498095_499534 or NZ_CP028918_1_542245_540866 or NZ_CP028918_1_722600_724018 | -
3-Butyn-1-al:NAD+ oxidoreductase | H2O + NAD + 3-Butyn-1-al <=> 2 H+ + NADH + 3-Butynoate | cytosol | 1.2.1.3, 1.1.1.70 | NZ_CP028918_1_2025746_2024340 or NZ_CP028918_1_2453757_2452324 or NZ_CP028918_1_3376323_3377738 or NZ_CP028918_1_498095_499534 or NZ_CP028918_1_542245_540866 or NZ_CP028918_1_722600_724018 | -

Genes: NZ_CP028918_1_2774132_2775970, NZ_CP028918_1_3220655_3218724, NZ_CP028918_1_1433937_1432510, NZ_CP028918_1_2025746_2024340, NZ_CP028918_1_2453736_2452306, NZ_CP028918_1_3376323_3377738, NZ_CP028918_1_498098_499525, NZ_CP028918_1_542245_540866, NZ_CP028918_1_722600_724018, NZ_CP028918_1_2453757_2452324, NZ_CP028918_1_498095_499534, NZ_CP028918_1_722576_724012, NZ_CP028918_1_1433931_1432528, NZ_CP028918_1_2453730_2452324, NZ_CP028918_1_498080_499537

Subsystem: ethanol degradation III